Pathway: Drug metabolism - cytochrome P450 - Cephus cinctus (wheat stem sawfly)
KEGG pathway ccin00982
Organism: Cephus cinctus (wheat stem sawfly) (Eukaryotes > Animals > Insects > Hymenoptera)
Projected from a reference pathway through KEGG orthologs, so not all of it need apply to this organism.
Class: Metabolism > Xenobiotics biodegradation and metabolism

## Reactions
  Morphine (BAN) => Morphine-3-glucuronide. Morphine + UDP-glucuronate <=> Morphine-3-glucuronide + UDP (R08262, EC 2.4.1.17). Catalysed by glucuronosyltransferase: 107272471, 107272472, 107272473, 107274305, 107274309, 107274369, 107269078, 107269670, 107269986, 107270162, 107270484, 107262708.
  Morphine (BAN) => Morphine-6-glucuronide. Morphine + UDP-glucuronate <=> Morphine-6-glucuronide + UDP (R08263, EC 2.4.1.17). Catalysed by glucuronosyltransferase: 107272471, 107272472, 107272473, 107274305, 107274309, 107274369, 107269078, 107269670, 107269986, 107270162, 107270484, 107262708.
  Codeine (USP) => Codeine-6-glucuronide. UDP-glucuronate + Codeine <=> UDP + Codeine-6-glucuronide (R08261, EC 2.4.1.17). Catalysed by glucuronosyltransferase: 107272471, 107272472, 107272473, 107274305, 107274309, 107274369, 107269078, 107269670, 107269986, 107270162, 107270484, 107262708.
  Aldophosphamide => 4-Glutathionyl cyclophosphamide. Aldophosphamide + Glutathione <=> 4-Glutathionyl cyclophosphamide + H2O (R08280, EC 2.5.1.18). Catalysed by glutathione S-transferase: 107272095, gfzf (107265207), 112494328, 107268813, 107269197, Mgstl (107263226), 107271059; prostaglandin-H2 D-isomerase / glutathione transferase: 107265038, 107265322.
  Aldophosphamide => Alcophosphamide. Aldophosphamide + NADH + H+ <=> Alcophosphamide + NAD+ (R08281, EC 1.1.1.1). Catalysed by S-(hydroxymethyl)glutathione dehydrogenase / alcohol dehydrogenase: Fdh (107265063).
  Aldophosphamide => Carboxyphosphamide. Aldophosphamide + NAD+ + H2O <=> Carboxyphosphamide + NADH + H+ (R08282, EC 1.2.1.5). Catalysed by aldehyde dehydrogenase (NAD(P)+): Aldh-III (107266495).
  Aldophosphamide => Carboxyphosphamide. Aldophosphamide + NADP+ + H2O <=> Carboxyphosphamide + NADPH + H+ (R08283, EC 1.2.1.5). Catalysed by aldehyde dehydrogenase (NAD(P)+): Aldh-III.
  2-Phenyl-1,3-propanediol monocarbamate => 3-Carbamoyl-2-phenylpropionaldehyde. 2-Phenyl-1,3-propanediol monocarbamate + NAD+ <=> 3-Carbamoyl-2-phenylpropionaldehyde + NADH + H+ (R08306, EC 1.1.1.1). Catalysed by S-(hydroxymethyl)glutathione dehydrogenase / alcohol dehydrogenase: Fdh.
  3-Carbamoyl-2-phenylpropionaldehyde => 3-Carbamoyl-2-phenylpropionic acid. 3-Carbamoyl-2-phenylpropionaldehyde + NAD+ + H2O <=> 3-Carbamoyl-2-phenylpropionic acid + NADH + H+ (R08307, EC 1.2.1.5). Catalysed by aldehyde dehydrogenase (NAD(P)+): Aldh-III.
  4-Hydroxy-5-phenyltetrahydro-1,3-oxazin-2-one => 5-Phenyl-1,3-oxazinane-2,4-dione. 4-Hydroxy-5-phenyltetrahydro-1,3-oxazin-2-one + NAD+ <=> 5-Phenyl-1,3-oxazinane-2,4-dione + NADH + H+ (R08310, EC 1.1.1.1). Catalysed by S-(hydroxymethyl)glutathione dehydrogenase / alcohol dehydrogenase: Fdh.
  Didemethylcitalopram => Citalopram aldehyde. Didemethylcitalopram + H2O + Oxygen <=> Citalopram aldehyde + Ammonia + Hydrogen peroxide (R08348, EC 1.4.3.4). Catalysed by monoamine oxidase: 107271242.
  Demethylcitalopram => Citalopram aldehyde. Demethylcitalopram + Oxygen + H2O <=> Citalopram aldehyde + Methylamine + Hydrogen peroxide (R08347, EC 1.4.3.4). Catalysed by monoamine oxidase: 107271242.
  Citalopram (USP/INN) => Citalopram aldehyde. Citalopram + Oxygen + H2O <=> Citalopram aldehyde + Dimethylamine + Hydrogen peroxide (R08346, EC 1.4.3.4). Catalysed by monoamine oxidase: 107271242.
